L-lysine degradation via saccharopine pathway in Diaporthe ampelina

Class: Amino-acid degradation. Proteins placed by automatic annotation (unreviewed entries).

Other members. Genes: UCDDA912_g04670 (A0A0G2FLX8)
